Flavin biosynthesis

Organism: Vicia faba var. faba
Source: Plant Reactome R-VFA-1119379; GO: FAD biosynthetic process (GO:0006747)

Inferred computationally, by protein orthology, from the curated rice pathway; names of forms and residue numbers follow that pathway's proteins.

Part of: Cofactor biosyntheses

Steps in order:

Step 1. GTP cyclohydrolase II
Inputs: 3 H2O + GTP
Outputs: 2,5-diamino-6-(ribosylamino)-4-(3H)-pyrimidinone 5'-phosphate + PPi + HCOOH
Compartment: cytosol
Catalysed by: GTP cyclohydrolase II, GTP cyclohydrolase II activity (EC 3.5.4.25)
Where:
  2,5-diamino-6-(ribosylamino)-4-(3H)-pyrimidinone 5'-phosphate = 2,5-diamino-4-hydroxy-6-(5-phosphoribosylamino)pyrimidine
  HCOOH = formate
  GTP cyclohydrolase II = any of Homologues of riboflavin biosynthesis protein ribAB (LOC_OS02G36340.1), Vfaba.Hedin2.R1.1g036440
  Homologues of riboflavin biosynthesis protein ribAB (LOC_OS02G36340.1) = any of Vfaba.Hedin2.R1.1g485520, Vfaba.Hedin2.R1.1g485560, Vfaba.Hedin2.R1.Ung108560, Vfaba.Hedin2.R1.1g485480, Vfaba.Hedin2.R1.6g099160
Followed by: step 2

Step 2. diaminohydroxyphosphoribosylaminopyrimidine deaminase
Inputs: 2,5-diamino-6-(ribosylamino)-4-(3H)-pyrimidinone 5'-phosphate + H2O
Outputs: 5-amino-6-(5'-phosphoribosylamino)uracil + NH3
Compartment: cytosol
Catalysed by: Homologues of riboflavin biosynthesis protein ribD (LOC_OS03G02600.1), diaminohydroxyphosphoribosylaminopyrimidine deaminase activity (EC 3.5.4.26)
Where:
  5-amino-6-(5'-phosphoribosylamino)uracil = 5-amino-6-(5-phospho-beta-D-ribosylamino)uracil
  Homologues of riboflavin biosynthesis protein ribD (LOC_OS03G02600.1) = any of Vfaba.Hedin2.R1.4g189920, Vfaba.Hedin2.R1.4g167040, Vfaba.Hedin2.R1.4g189840, Vfaba.Hedin2.R1.4g212800
Followed by: step 3

Step 3. 5-amino-6-(5-phosphoribosylamino)uracil reductase
Inputs: 5-amino-6-(5'-phosphoribosylamino)uracil + NADPH + H+
Outputs: 5-amino-6-(5'-phosphoribitylamino)uracil + NADP+
Compartment: cytosol
Catalysed by: Homologues of riboflavin biosynthesis protein ribD (LOC_OS03G02600.1), 5-amino-6-(5-phosphoribosylamino)uracil reductase activity (EC 1.1.1.193)
Where:
  5-amino-6-(5'-phosphoribitylamino)uracil = 5-amino-6-(5-phospho-D-ribitylamino)uracil

Step 4. riboflavin synthase
Inputs: 6,7-dimethyl-8-(1-D-ribityl)lumazine
Outputs: 5-amino-6-ribitylamino-2,4(1H,3H)-pyrimidinedione + RIB
Compartment: cytosol
Catalysed by: Vfaba.Hedin2.R1.2g152040, riboflavin synthase activity (EC 2.5.1.9)
Where:
  5-amino-6-ribitylamino-2,4(1H,3H)-pyrimidinedione = 5-amino-6-(D-ribitylamino)uracil
  RIB = riboflavin(1-)
Followed by: step 5

Step 5. riboflavin kinase
Inputs: RIB + ATP
Outputs: FMN + ADP
Compartment: cytosol
Catalysed by: riboflavin kinase, riboflavin kinase activity (EC 2.7.1.26)
Where:
  riboflavin kinase = any of Homologues of haloacid dehalogenase-like hydrolase domain-containing protein 1A (LOC_OS10G32730.1), Vfaba.Hedin2.R1.3g008480
  Homologues of haloacid dehalogenase-like hydrolase domain-containing protein 1A (LOC_OS10G32730.1) = any of Vfaba.Hedin2.R1.1g027120, Vfaba.Hedin2.R1.6g108960, Vfaba.Hedin2.R1.1g027080
Followed by: step 6

Step 6. FAD synthetase
Inputs: FMN + ATP
Outputs: FAD + PPi
Compartment: cytosol
Catalysed by: Vfaba.Hedin2.R1.3g008480, FMN adenylyltransferase activity (EC 2.7.7.2)

Participating genes (15): Vfaba.Hedin2.R1.1g027080, Vfaba.Hedin2.R1.1g027120, Vfaba.Hedin2.R1.1g036440, Vfaba.Hedin2.R1.1g485480, Vfaba.Hedin2.R1.1g485520, Vfaba.Hedin2.R1.1g485560, Vfaba.Hedin2.R1.2g152040, Vfaba.Hedin2.R1.3g008480, Vfaba.Hedin2.R1.4g167040, Vfaba.Hedin2.R1.4g189840, Vfaba.Hedin2.R1.4g189920, Vfaba.Hedin2.R1.4g212800, Vfaba.Hedin2.R1.6g099160, Vfaba.Hedin2.R1.6g108960, Vfaba.Hedin2.R1.Ung108560